Organism: Medicago truncatula
Source: PlantRegMap
Method: promoter motif matches that lie in conserved elements or pass the FunTFBS conservation filter

Targets with a functional binding site (FunTFBS) (40):
Medtr1g017380, Medtr1g028390, Medtr1g029500, Medtr1g034260, Medtr1g052500, Medtr1g064230, Medtr1g067380, Medtr1g071540, Medtr1g078030, Medtr1g082420, Medtr1g082430, Medtr1g090290, Medtr1g090903, Medtr1g101600, Medtr1g108500, Medtr2g013080, Medtr2g014240, Medtr2g021255, Medtr2g089795, Medtr3g089065, Medtr3g099590, Medtr4g045980, Medtr4g063865, Medtr4g082305, Medtr4g125600,
Medtr5g006130, Medtr5g064610, Medtr5g071865, Medtr6g016660, Medtr6g088865, Medtr6g090490, Medtr7g073530, Medtr7g077190, Medtr7g084000, Medtr7g085310, Medtr7g096340, Medtr8g009920, Medtr8g019480, Medtr8g098865, Medtr8g100150

Targets with a motif in a conserved element (73):
Medtr0002s0580, Medtr0082s0210, Medtr0083s0100, Medtr1g017390, Medtr1g018550, Medtr1g026820, Medtr1g032340, Medtr1g062780, Medtr1g069725, Medtr1g075330, Medtr1g076550, Medtr1g085410, Medtr1g089890, Medtr1g101880, Medtr1g105890, Medtr1g109600, Medtr1g111590, Medtr1g112940, Medtr2g026210, Medtr2g029370, Medtr2g060420, Medtr2g102380, Medtr2g450080, Medtr2g460600, Medtr3g048870,
Medtr3g068150, Medtr3g069210, Medtr3g071300, Medtr3g088100, Medtr3g088645, Medtr3g089510, Medtr3g095540, Medtr3g096750, Medtr3g099180, Medtr3g108020, Medtr3g110180, Medtr3g111810, Medtr3g117590, Medtr3g462220, Medtr4g006070, Medtr4g009030, Medtr4g011570, Medtr4g059320, Medtr4g068280, Medtr4g094222, Medtr4g098530, Medtr4g129270, Medtr4g131760, Medtr4g451295, Medtr5g020650,
Medtr5g039570, Medtr5g044260, Medtr5g053930, Medtr5g053935, Medtr5g080940, Medtr5g083270, Medtr5g090410, Medtr5g096410, Medtr5g098785, Medtr6g007613, Medtr6g007717, Medtr6g034620, Medtr7g062470, Medtr7g088880, Medtr7g095430, Medtr7g115120, Medtr7g116230, Medtr8g012420, Medtr8g022860, Medtr8g064990, Medtr8g091590, Medtr8g102350, Medtr8g103480

Regulon: Medtr6g092540 targets
